Aromatic Compound degradation in Rhizobium larrymoorei ATCC 51759
Subsystem of EMBL GEMs Rhizobium larrymoorei ATCC 51759, a genome-scale metabolic model of Rhizobium larrymoorei ATCC 51759. It holds 9 reactions and 4 genes.
The model file names no subsystems; reactions are grouped by the subsystem or pathway that their identifiers have in BiGG, VMH, KEGG or MetaCyc, so a group may be only a fragment of its pathway.

- H2O + NAD+ + Benzaldehyde -> 2 H+ + NADH + Benzoate in the cytosol. Benzaldehyde dehydrogenase (EC 1.2.1.29), encoded by WP_027674339.1.
- 4 H+ + Succinyl-CoA + Benzoate <-> Succinate + Benzoyl-CoA in the cytosol. Succinyl:benzoate CoA transferase, no gene assigned.
- CoA + 4 H+ + O-Succinylbenzoyl-CoA <-> Succinyl-CoA + Benzoyl-CoA in the cytosol. Benzoylsuccinyl-CoA thiolase, no gene assigned.
- Succinyl-CoA + Benzylsuccinate <-> Succinate + Benzylsuccinyl-CoA in the cytosol. Benzylsuccinate CoA-transferase (EC 2.8.3.15), encoded by WP_027676446.1 and WP_084631752.1.
- FADH2 + E-Phenylitaconyl-CoA -> FAD + Benzylsuccinyl-CoA in the cytosol. Benzylsuccinyl-CoA dehydrogenase, no gene assigned.
- Fumarate + Toluene <-> Benzylsuccinate in the cytosol. Benzylsuccinate synthase (EC 4.1.99.11), no gene assigned.
- H2O + E-Phenylitaconyl-CoA <-> (Hydroxymethylphenyl)succinyl-CoA in the cytosol. Phenylitaconyl-CoA hydratase (EC 4.2.1.-), no gene assigned.
- NAD+ + (Hydroxymethylphenyl)succinyl-CoA <-> H+ + NADH + O-Succinylbenzoyl-CoA in the cytosol. 2-[hydroxy(phenyl)methyl]-succinyl-CoA dehydrogenase, no gene assigned.
- H2O + NAD+ + 4-Hydroxybenzaldehyde -> 4-Hydroxybenzoate + 2 H+ + NADH in the cytosol. VNDH 2 (EC 1.2.1.64), encoded by WP_027674339.1 or WP_027675044.1.

Genes: WP_027674339.1, WP_027676446.1, WP_084631752.1, WP_027675044.1